DNA replication - Nematolebias whitei (Rio pearlfish)
KEGG pathway nwh03030
Organism: Nematolebias whitei (Rio pearlfish) (Eukaryotes > Animals > Fishes > other Teleostei)
Projected from a reference pathway through KEGG orthologs, so not all of it need apply to this organism.
Class: Genetic Information Processing > Replication and repair

A complex network of interacting proteins and enzymes is required for DNA replication. Generally, DNA replication follows a multistep enzymatic pathway. At the DNA replication fork, a DNA helicase (DnaB or MCM complex) precedes the DNA synthetic machinery and unwinds the duplex parental DNA in cooperation with the SSB or RPA. On the leading strand, replication occurs continuously in a 5 to 3 direction, whereas on the lagging strand, DNA replication occurs discontinuously by synthesis and joining of short Okazaki fragments. In prokaryotes, the leading strand replication apparatus consists of a DNA polymerase (pol III core), a sliding clamp (beta), and a clamp loader (gamma delta complex). The DNA primase (DnaG) is needed to form RNA primers. Normally, during replication of the lagging-strand DNA template, an RNA primer is removed either by an RNase H or by the 5 to 3 exonuclease activity of DNA pol I, and the DNA ligase joins the Okazaki fragments. In eukaryotes, three DNA polymerases (alpha, delta, and epsilon) have been identified. DNA primase forms a permanent complex with DNA polymerase alpha. PCNA and RFC function as a clamp and a clamp loader. FEN 1 and RNase H1 remove the RNA from the Okazaki fragments and DNA ligase I joins the DNA.

## Genes
119421076: DNA replication licensing factor mcm5-like [K02209; EC 5.6.2.3]
119421077: DNA replication licensing factor mcm5-like [K02209; EC 5.6.2.3]
mcm7 (119408833): DNA replication licensing factor MCM7 [K02210; EC 5.6.2.3]
mcm4 (119414652): DNA replication licensing factor MCM4 [K02212; EC 5.6.2.3]
119426445: DNA polymerase alpha catalytic subunit-like [K02320; EC 2.7.7.7]
pola2 (119408952): DNA polymerase alpha subunit B [K02321]
pole (119413086): DNA polymerase epsilon catalytic subunit A [K02324; EC 2.7.7.7]
pole2 (119427430): DNA polymerase epsilon subunit 2 [K02325; EC 2.7.7.7]
pole3 (119425009): DNA polymerase epsilon subunit 3 [K02326; EC 2.7.7.7]
pold1 (119422209): DNA polymerase delta catalytic subunit [K02327; EC 2.7.7.7]
pold2 (119414030): DNA polymerase delta subunit 2 [K02328]
mcm2 (119412708): DNA replication licensing factor MCM2 [K02540; EC 5.6.2.3]
mcm3 (119418018): DNA replication licensing factor MCM3 [K02541; EC 5.6.2.3]
mcm6 (119414380): DNA replication licensing factor MCM6 [K02542; EC 5.6.2.3]
prim1 (119416804): DNA primase small subunit [K02684; EC 2.7.7.102]
prim2 (119426350): DNA primase large subunit [K02685]
ssbp1 (119428075): single-strand DNA-binding protein [K03111]
rnaseh1 (119417988): ribonuclease H1 [K03469; EC 3.1.26.4]
pold3 (119414806): DNA polymerase delta subunit 3 [K03504]
pold4 (119422666): DNA polymerase delta subunit 4 [K03505]
pole4 (119430659): DNA polymerase epsilon subunit 4 [K03506; EC 2.7.7.7]
zgc:110269 (119415043): probable flap endonuclease 1 homolog [K04799; EC 3.1.-.-]
fen1 (119426776): flap endonuclease 1 [K04799; EC 3.1.-.-]
pcna (119413250): proliferating cell nuclear antigen [K04802]
rpa1 (119410936): replication protein A 70 kDa DNA-binding subunit [K07466]
rpa2 (119409942): replication factor A2 [K10739]
rpa3 (119425402): replication factor A3 [K10740]
dna2 (119425988): DNA replication ATP-dependent helicase\/nuclease DNA2 [K10742; EC 5.6.2.3, 3.1.-.-]
rnaseh2b (119419253): ribonuclease H2 subunit B [K10744]
rnaseh2c (119408936): ribonuclease H2 subunit C [K10745]
lig1 (119415243): DNA ligase 1 [K10747; EC 6.5.1.1, 6.5.1.6, 6.5.1.7]
rfc1 (119407514): replication factor C subunit 1 [K10754]
rfc4 (119407905): replication factor C subunit 4 [K10755]
119429391: replication factor C subunit 2-like [K10755]
119429392: replication factor C subunit 2 [K10755]
rfc5 (119413182): replication factor C subunit 5 [K10756]
rfc3 (119420002): replication factor C subunit 3 [K10756]
